# Valine, leucine and isoleucine biosynthesis - Streptomyces marincola
KEGG pathway smao00290
Organism: Streptomyces marincola (Prokaryotes > Bacteria > Actinomycetota > Streptomyces)
Genes are placed on KEGG's reference pathway by orthology. The organism may not use every step.
Class: Metabolism > Amino acid metabolism

Valine/isoleucine biosynthesis, pyruvate => valine / 2-oxobutanoate => isoleucine (module M00019, complete in this genome)
(1) Pyruvate => (S)-2-Acetolactate. (S)-2-Acetolactate + CO2 <=> 2 Pyruvate (R00226, EC 2.2.1.6). Catalysed by acetolactate synthase I/II/III large subunit: CAG99_05145; acetolactate synthase I/III small subunit: CAG99_05140.
(2) (S)-2-Acetolactate <=> 3-Hydroxy-3-methyl-2-oxobutanoic acid (R05071, EC 1.1.1.86). Catalysed by ketol-acid reductoisomerase: CAG99_05135.
(3) 3-Hydroxy-3-methyl-2-oxobutanoic acid <=> (R)-2,3-Dihydroxy-3-methylbutanoate. (R)-2,3-Dihydroxy-3-methylbutanoate + NADP+ <=> 3-Hydroxy-3-methyl-2-oxobutanoic acid + NADPH + H+ (R04440, EC 1.1.1.86). Catalysed by ketol-acid reductoisomerase: CAG99_05135.
- Alternative to steps 2-3: (S)-2-Acetolactate => (R)-2,3-Dihydroxy-3-methylbutanoate. (R)-2,3-Dihydroxy-3-methylbutanoate + NADP+ <=> (S)-2-Acetolactate + NADPH + H+ (R04439, EC 1.1.1.86). Catalysed by ketol-acid reductoisomerase: CAG99_05135.
(4) (R)-2,3-Dihydroxy-3-methylbutanoate => 3-Methyl-2-oxobutanoic acid. (R)-2,3-Dihydroxy-3-methylbutanoate <=> 3-Methyl-2-oxobutanoic acid + H2O (R04441, EC 4.2.1.9). Catalysed by dihydroxy-acid dehydratase: CAG99_11365.
(5) 3-Methyl-2-oxobutanoic acid => L-Valine. L-Valine + 2-Oxoglutarate <=> 3-Methyl-2-oxobutanoic acid + L-Glutamate (R01214, EC 2.6.1.42). Catalysed by branched-chain amino acid aminotransferase: CAG99_05080, CAG99_25305.
(6) New starting compound: 2-Oxobutanoate => (S)-2-Aceto-2-hydroxybutanoate. Pyruvate + 2-Oxobutanoate <=> (S)-2-Aceto-2-hydroxybutanoate + CO2 (R08648, EC 2.2.1.6). Catalysed by acetolactate synthase I/II/III large subunit: CAG99_05145; acetolactate synthase I/III small subunit: CAG99_05140.
(7) (S)-2-Aceto-2-hydroxybutanoate <=> (R)-3-Hydroxy-3-methyl-2-oxopentanoate (R05069, EC 1.1.1.86). Catalysed by ketol-acid reductoisomerase: CAG99_05135.
(8) (R)-3-Hydroxy-3-methyl-2-oxopentanoate <=> (R)-2,3-Dihydroxy-3-methylpentanoate. (R)-2,3-Dihydroxy-3-methylpentanoate + NADP+ <=> (R)-3-Hydroxy-3-methyl-2-oxopentanoate + NADPH + H+ (R05068, EC 1.1.1.86). Catalysed by ketol-acid reductoisomerase: CAG99_05135.
(9) (R)-2,3-Dihydroxy-3-methylpentanoate => (S)-3-Methyl-2-oxopentanoic acid. (R)-2,3-Dihydroxy-3-methylpentanoate <=> (S)-3-Methyl-2-oxopentanoic acid + H2O (R05070, EC 4.2.1.9). Catalysed by dihydroxy-acid dehydratase: CAG99_11365.
(10) (S)-3-Methyl-2-oxopentanoic acid => L-Isoleucine. L-Isoleucine + 2-Oxoglutarate <=> (S)-3-Methyl-2-oxopentanoic acid + L-Glutamate (R02199, EC 2.6.1.42). Catalysed by branched-chain amino acid aminotransferase: CAG99_05080, CAG99_25305.

Leucine biosynthesis, 2-oxoisovalerate => 2-oxoisocaproate (module M00432, complete in this genome)
(1) 3-Methyl-2-oxobutanoic acid + Acetyl-CoA => alpha-Isopropylmalate. alpha-Isopropylmalate + CoA <=> Acetyl-CoA + 3-Methyl-2-oxobutanoic acid + H2O (R01213, EC 2.3.3.13). Catalysed by 2-isopropylmalate synthase: CAG99_05075, CAG99_20360.
(2) alpha-Isopropylmalate <=> (2R,3S)-3-Isopropylmalate. alpha-Isopropylmalate <=> 2-Isopropylmaleate + H2O (R03968, EC 4.2.1.33). Catalysed by 3-isopropylmalate/(R)-2-methylmalate dehydratase large subunit: CAG99_04980; 3-isopropylmalate/(R)-2-methylmalate dehydratase small subunit: CAG99_04975. Then: (2R,3S)-3-Isopropylmalate <=> 2-Isopropylmaleate + H2O (R04001, EC 4.2.1.33). Catalysed by 3-isopropylmalate/(R)-2-methylmalate dehydratase large subunit: CAG99_04980; 3-isopropylmalate/(R)-2-methylmalate dehydratase small subunit: CAG99_04975.
(3) (2R,3S)-3-Isopropylmalate => 4-Methyl-2-oxopentanoate. (2R,3S)-3-Isopropylmalate + NAD+ <=> (2S)-2-Isopropyl-3-oxosuccinate + NADH + H+ (R04426, EC 1.1.1.85). Catalysed by 3-isopropylmalate dehydrogenase: CAG99_05085. Then: 4-Methyl-2-oxopentanoate + CO2 <=> (2S)-2-Isopropyl-3-oxosuccinate (R01652). Non-enzymatic.

Isoleucine biosynthesis, pyruvate => 2-oxobutanoate (module M00535, partly present)
(1) Pyruvate => (R)-2-Methylmalate. Reaction R07399. No gene is listed for this step.
(2) (R)-2-Methylmalate => 2-Methylmaleate. (R)-2-Methylmalate <=> 2-Methylmaleate + H2O (R03896, EC 4.2.1.35). Catalysed by 3-isopropylmalate/(R)-2-methylmalate dehydratase large subunit: CAG99_04980; 3-isopropylmalate/(R)-2-methylmalate dehydratase small subunit: CAG99_04975.
(3) 2-Methylmaleate => D-erythro-3-Methylmalate. 2-Methylmaleate + H2O <=> D-erythro-3-Methylmalate (R03898, EC 4.2.1.35). Catalysed by 3-isopropylmalate/(R)-2-methylmalate dehydratase large subunit: CAG99_04980; 3-isopropylmalate/(R)-2-methylmalate dehydratase small subunit: CAG99_04975.
(4) D-erythro-3-Methylmalate => 2-Oxobutanoate. 2-Oxobutanoate + CO2 + NADH + H+ <=> D-erythro-3-Methylmalate + NAD+ (R00994, EC 1.1.1.85). Catalysed by 3-isopropylmalate dehydrogenase: CAG99_05085.

Further reactions
- L-Threonine => 2-Oxobutanoate. L-Threonine <=> 2-Oxobutanoate + Ammonia (R00996, EC 4.3.1.19). Catalysed by threonine dehydratase: CAG99_05495, CAG99_08425, CAG99_21890.
- 3-Methyl-2-oxobutanoic acid <=> L-Valine. L-Valine + Pyruvate <=> 3-Methyl-2-oxobutanoic acid + L-Alanine (R01215, EC 2.6.1.66). Catalysed by alanine-synthesizing transaminase: CAG99_08360.
- L-Leucine <=> 4-Methyl-2-oxopentanoate. L-Leucine + 2-Oxoglutarate <=> 4-Methyl-2-oxopentanoate + L-Glutamate (R01090, EC 2.6.1.42). Catalysed by branched-chain amino acid aminotransferase: CAG99_05080, CAG99_25305.

Modules complete in this genome
- Valine/isoleucine biosynthesis, pyruvate => valine / 2-oxobutanoate => isoleucine (M00019)
- Isoleucine biosynthesis, threonine => 2-oxobutanoate => isoleucine (M00570)
- Leucine biosynthesis, 2-oxoisovalerate => 2-oxoisocaproate (M00432)
